A KEGG organism pathway
Organism: Siansivirga zeaxanthinifaciens (Prokaryotes > Bacteria > Bacteroidota > Siansivirga)
Derived from the reference map by orthology, which does not show that the pathway is active here.
Only part of this genome's gene assignments is listed here.

Reaction sequence 1
(1) Acetyl-CoA <=> Acetyl phosphate. Acetyl-CoA + Orthophosphate <=> CoA + Acetyl phosphate (R00230, EC 2.3.1.8). Catalysed by phosphate acetyltransferase: AW14_06185.
(2) Acetyl phosphate <=> Acetate. ATP + Acetate <=> ADP + Acetyl phosphate (R00315, EC 2.7.2.1). Catalysed by acetate kinase: AW14_06180.

Reaction sequence 2 (genes listed for only part of it)
(1) Acetyl-CoA => Pyruvate. Reaction R01196 or R10866.
(2) Pyruvate => Phosphoenolpyruvate. ATP + Pyruvate + H2O <=> AMP + Phosphoenolpyruvate + Orthophosphate (R00199, EC 2.7.9.2). Catalysed by pyruvate, water dikinase: AW14_06325.
(3) Phosphoenolpyruvate => Oxaloacetate. Orthophosphate + Oxaloacetate <=> H2O + Phosphoenolpyruvate + CO2 (R00345, EC 4.1.1.31). Catalysed by phosphoenolpyruvate carboxylase: AW14_04225.
(4) Oxaloacetate => (S)-Malate. (S)-Malate + NAD+ <=> Oxaloacetate + NADH + H+ (R00342, EC 1.1.1.37). Catalysed by malate dehydrogenase: AW14_08620.
(5) (S)-Malate <=> Fumarate. (S)-Malate <=> Fumarate + H2O (R01082, EC 4.2.1.2). Catalysed by fumarate hydratase, class II: fumC (AW14_12805).
(6) Fumarate <=> Succinate. Quinone + Succinate <=> Hydroquinone + Fumarate (R02164, EC 1.3.5.1). Catalysed by succinate dehydrogenase flavoprotein subunit: sdhA (AW14_02555); succinate dehydrogenase iron-sulfur subunit: AW14_02550; succinate dehydrogenase cytochrome b subunit: AW14_02560.
(7) Succinate => Succinyl-CoA. ATP + Succinate + CoA <=> ADP + Orthophosphate + Succinyl-CoA (R00405, EC 6.2.1.5). Catalysed by succinyl-CoA synthetase alpha subunit: AW14_12035; succinyl-CoA synthetase beta subunit: sucC (AW14_14300).
(8) Succinyl-CoA => 2-Oxoglutarate. Reaction R01197.
(9) 2-Oxoglutarate => Isocitrate. Isocitrate + NADP+ <=> 2-Oxoglutarate + CO2 + NADPH + H+ (R00267, EC 1.1.1.42). Catalysed by isocitrate dehydrogenase: AW14_13985.
(10) Isocitrate => cis-Aconitate. Isocitrate <=> cis-Aconitate + H2O (R01900, EC 4.2.1.3). Catalysed by aconitate hydratase 2 / 2-methylisocitrate dehydratase: AW14_09640; aconitate hydratase A / 2-methylisocitrate dehydratase: AW14_09645.
(11) cis-Aconitate => Citrate. Citrate <=> cis-Aconitate + H2O (R01325, EC 4.2.1.3). Catalysed by aconitate hydratase 2 / 2-methylisocitrate dehydratase: AW14_09640; aconitate hydratase A / 2-methylisocitrate dehydratase: AW14_09645.
(12) Citrate => (3S)-Citryl-CoA. Reaction R01322.
(13) (3S)-Citryl-CoA => Oxaloacetate + Acetyl-CoA. Reaction R00354.

Further reactions
  Acetyl-CoA => Malonyl-CoA. ATP + Acetyl-CoA + HCO3- <=> ADP + Orthophosphate + Malonyl-CoA (R00742, EC 6.4.1.2). Catalysed by acetyl-CoA carboxylase, biotin carboxylase subunit: AW14_04905; acetyl-CoA carboxylase carboxyl transferase subunit alpha: AW14_14080; acetyl-CoA carboxylase carboxyl transferase subunit beta: AW14_08135; acetyl-CoA carboxylase biotin carboxyl carrier protein: AW14_04910.
  (S)-Methylmalonyl-CoA => (R)-Methylmalonyl-CoA. (R)-Methylmalonyl-CoA <=> (S)-Methylmalonyl-CoA (R02765, EC 5.1.99.1). Catalysed by methylmalonyl-CoA/ethylmalonyl-CoA epimerase: AW14_01735, AW14_04950.
  (R)-Methylmalonyl-CoA <=> Succinyl-CoA (R00833, EC 5.4.99.2). Catalysed by methylmalonyl-CoA mutase: AW14_01695, AW14_01700, AW14_08775.
  Acetoacetyl-CoA => Acetyl-CoA. 2 Acetyl-CoA <=> CoA + Acetoacetyl-CoA (R00238, EC 2.3.1.9). Catalysed by acetyl-CoA C-acetyltransferase: AW14_13040.
  10-Formyltetrahydrofolate => 5,10-Methenyltetrahydrofolate. 5,10-Methenyltetrahydrofolate + H2O <=> 10-Formyltetrahydrofolate + H+ (R01655, EC 3.5.4.9). Catalysed by methylenetetrahydrofolate dehydrogenase (NADP+) / methenyltetrahydrofolate cyclohydrolase: AW14_08550.
  5,10-Methenyltetrahydrofolate => 5,10-Methylenetetrahydrofolate. 5,10-Methylenetetrahydrofolate + NADP+ <=> 5,10-Methenyltetrahydrofolate + NADPH (R01220, EC 1.5.1.5). Catalysed by methylenetetrahydrofolate dehydrogenase (NADP+) / methenyltetrahydrofolate cyclohydrolase: AW14_08550.
  5,10-Methylenetetrahydrofolate => 5-Methyltetrahydrofolate. 5-Methyltetrahydrofolate + NAD+ <=> 5,10-Methylenetetrahydrofolate + NADH + H+ (R07168, EC 1.5.1.54). Catalysed by methylenetetrahydrofolate reductase (NADH): AW14_06165.
  Acetate => Acetyl-CoA. ATP + Acetate + CoA <=> AMP + Diphosphate + Acetyl-CoA (R00235, EC 6.2.1.1). Catalysed by acetyl-CoA synthetase: AW14_10170.

Name of this pathway: Carbon fixation pathways in prokaryotes - Siansivirga zeaxanthinifaciens
KEGG pathway sze00720
Class: Metabolism > Energy metabolism

Modules complete in this genome
  Phosphate acetyltransferase-acetate kinase pathway, acetyl-CoA => acetate (M00579)
